Organism: Streptomyces aurantiacus. Proteins placed by automatic annotation (unreviewed entries).

Sub-pathway: 4-amino-2-methyl-5-diphosphomethylpyrimidine from 5-amino-1-(5-phospho-D-ribosyl)imidazole
Step 2 of 3: hydroxymethylpyrimidine kinase (EC 2.7.1.49); phosphooxymethylpyrimidine kinase (EC 2.7.4.7). Genes: thiD (GCM10017557_23030, A0A7G1P0P9)
  4-amino-5-hydroxymethyl-2-methylpyrimidine + ATP = 4-amino-2-methyl-5-(phosphooxymethyl)pyrimidine + ADP + H(+) [RHEA:23096]
  4-amino-2-methyl-5-(phosphooxymethyl)pyrimidine + ATP = 4-amino-2-methyl-5-(diphosphooxymethyl)pyrimidine + ADP [RHEA:19893]

Sub-pathway: thiamine phosphate from 4-amino-2-methyl-5-diphosphomethylpyrimidine and 4-methyl-5-(2-phosphoethyl)-thiazole
Step 1 of 1: thiamine phosphate synthase (EC 2.5.1.3). Genes: thiE (GCM10017557_60920, A0A7G1P627)
  2-(2-carboxy-4-methylthiazol-5-yl)ethyl phosphate + 4-amino-2-methyl-5-(diphosphooxymethyl)pyrimidine + 2 H(+) = thiamine phosphate + CO2 + diphosphate [RHEA:47848]
  4-methyl-5-(2-phosphooxyethyl)-thiazole + 4-amino-2-methyl-5-(diphosphooxymethyl)pyrimidine + H(+) = thiamine phosphate + diphosphate [RHEA:22328]
  2-[(2R,5Z)-2-carboxy-4-methylthiazol-5(2H)-ylidene]ethyl phosphate + 4-amino-2-methyl-5-(diphosphooxymethyl)pyrimidine + 2 H(+) = thiamine phosphate + CO2 + diphosphate [RHEA:47844]

Sub-pathway: thiamine diphosphate from thiamine phosphate
Step 1 of 1: thiamine-phosphate kinase (EC 2.7.4.16). Genes: thiL (GCM10017557_23040, A0A7G1P2Y6)
  thiamine phosphate + ATP = thiamine diphosphate + ADP [RHEA:15913]

Not placed at a step:
Member: glycine oxidase (EC 1.4.3.19). Genes: thiO (GCM10017557_60890, A0A7G1PBV8)
  glycine + O2 + H2O = glyoxylate + H2O2 + NH4(+) [RHEA:11532]
Member: phosphomethylpyrimidine synthase (EC 4.1.99.17). Genes: thiC (GCM10017557_41390, A0A7G1P623)
  5-amino-1-(5-phospho-beta-D-ribosyl)imidazole + S-adenosyl-L-methionine = 4-amino-2-methyl-5-(phosphooxymethyl)pyrimidine + CO + 5'-deoxyadenosine + formate + L-methionine + 3 H(+) [RHEA:24840]
Member: thiazole synthase (EC 2.8.1.10). Genes: thiG (GCM10017557_60870, A0A7G1P798)
  [ThiS sulfur-carrier protein]-C-terminal-Gly-aminoethanethioate + 2-iminoacetate + 1-deoxy-D-xylulose 5-phosphate = [ThiS sulfur-carrier protein]-C-terminal Gly-Gly + 2-[(2R,5Z)-2-carboxy-4-methylthiazol-5(2H)-ylidene]ethyl phosphate + 2 H2O + H(+) [RHEA:26297]

Pathway: thiamine diphosphate biosynthesis (cofactor biosynthesis) in Streptomyces aurantiacus.
